Organism: Rattus norvegicus (translated from human by orthology)

Regulation collected from pathway and interaction resources:
1. Binding partners, no direction known: Arl6ip1 [HuRI, IntAct; PMID 25416956, 32296183]; Rabac1 [HuRI, IntAct; PMID 25416956, 32296183]

Target: D3ZRQ5
Identifier: D3ZRQ5